Alanine, aspartate and glutamate metabolism - Lactiplantibacillus brownii
KEGG pathway lbs00250
Organism: Lactiplantibacillus brownii (Prokaryotes > Bacteria > Bacilli > Lactiplantibacillus)
Derived from the reference map by orthology, which does not show that the pathway is active here.
Only part of this genome's gene assignments is listed here.
Class: Metabolism > Amino acid metabolism

Reactions
- L-Glutamate <=> Ammonia + 2-Oxoglutarate. L-Glutamate + NADP+ + H2O <=> 2-Oxoglutarate + Ammonia + NADPH + H+ (R00248, EC 1.4.1.4). Catalysed by glutamate dehydrogenase (NADP+): gdh (MH1LPH_09360).
- L-Glutamate => L-Glutamine. ATP + L-Glutamate + Ammonia <=> ADP + Orthophosphate + L-Glutamine (R00253, EC 6.3.1.2). Catalysed by glutamine synthetase: glnA (MH1LPH_12340).
- L-Glutamine => Ammonia + L-Glutamate. L-Glutamine + H2O <=> L-Glutamate + Ammonia (R00256, EC 3.5.1.2, 6.3.5.5). Catalysed by carbamoyl-phosphate synthase large subunit: carB (MH1LPH_04120), pyrAB2 (MH1LPH_13460), pyrAB (MH1LPH_21030); carbamoyl-phosphate synthase small subunit: carA (MH1LPH_04130), pyrAA2 (MH1LPH_13450), pyrAA (MH1LPH_21040); phosphoribosylformylglycinamidine synthase subunit PurQ / glutaminase: purQ (MH1LPH_21250).
- L-Glutamine => Carbamoyl phosphate. 2 ATP + L-Glutamine + HCO3- + H2O <=> 2 ADP + Orthophosphate + L-Glutamate + Carbamoyl phosphate (R00575, EC 6.3.5.5). Catalysed by carbamoyl-phosphate synthase large subunit: carB, pyrAB2, pyrAB; carbamoyl-phosphate synthase small subunit: carA, pyrAA2, pyrAA.
- L-Glutamine => D-Glucosamine 6-phosphate. L-Glutamine + D-Fructose 6-phosphate <=> L-Glutamate + D-Glucosamine 6-phosphate (R00768, EC 2.6.1.16). Catalysed by glutamine---fructose-6-phosphate transaminase (isomerizing): glmS (MH1LPH_06410).
- L-Glutamine => 5-Phosphoribosylamine. 5-Phosphoribosylamine + Diphosphate + L-Glutamate <=> L-Glutamine + 5-Phospho-alpha-D-ribose 1-diphosphate + H2O (R01072, EC 2.4.2.14). Catalysed by amidophosphoribosyltransferase: purF (MH1LPH_21230).
- L-Aspartate => L-Asparagine. ATP + L-Aspartate + Ammonia <=> AMP + Diphosphate + L-Asparagine (R00483, EC 6.3.1.1). Catalysed by aspartate--ammonia ligase: asnA (MH1LPH_07700).
- L-Aspartate => Fumarate. L-Aspartate <=> Fumarate + Ammonia (R00490, EC 4.3.1.1). Catalysed by aspartate ammonia-lyase: ansB (MH1LPH_02280).
- L-Aspartate <=> L-Asparagine. ATP + L-Aspartate + L-Glutamine + H2O <=> AMP + Diphosphate + L-Asparagine + L-Glutamate (R00578, EC 6.3.5.4). Catalysed by asparagine synthase (glutamine-hydrolysing): asnB1 (MH1LPH_07920).
- L-Aspartate => N6-(1,2-Dicarboxyethyl)-AMP. GTP + IMP + L-Aspartate <=> GDP + Orthophosphate + N6-(1,2-Dicarboxyethyl)-AMP (R01135, EC 6.3.4.4). Catalysed by adenylosuccinate synthase: purA (MH1LPH_25690).
- N6-(1,2-Dicarboxyethyl)-AMP => Fumarate. N6-(1,2-Dicarboxyethyl)-AMP <=> Fumarate + AMP (R01083, EC 4.3.2.2). Catalysed by adenylosuccinate lyase: purB (MH1LPH_25680).
- L-Aspartate => N-Carbamoyl-L-aspartate. Carbamoyl phosphate + L-Aspartate <=> Orthophosphate + N-Carbamoyl-L-aspartate (R01397, EC 2.1.3.2). Catalysed by aspartate carbamoyltransferase catalytic subunit: pyrB_1 (MH1LPH_19980), pyrB_2 (MH1LPH_21060).
- L-Aspartate => N-(L-Arginino)succinate. ATP + L-Citrulline + L-Aspartate <=> AMP + Diphosphate + N-(L-Arginino)succinate (R01954, EC 6.3.4.5). Catalysed by argininosuccinate synthase: argG (MH1LPH_05850).
- N-(L-Arginino)succinate => Fumarate. N-(L-Arginino)succinate <=> Fumarate + L-Arginine (R01086, EC 4.3.2.1). Catalysed by argininosuccinate lyase: argH (MH1LPH_05860).
